POLR2C: predicted functional interactions
Reactome functional interaction network. Organism: Homo sapiens.

POLR2C has a predicted functional interaction (classifier score) with DIDO1 (0.89), GPN1 (0.88), MED10 (0.96), MED11 (0.90), MED14 (0.92), MED16 (0.96), MED17 (0.92), MED20 (0.94), MED21 (0.94), MED24 (0.91), MED4 (0.95), MED8 (0.91), PHF3 (0.89), POLR1A (0.92), POLR1B (0.92), POLR1C (0.97), POLR1E (0.89), POLR2J2 (0.99), POLR2J3 (0.99), POLR3A (0.94), POLR3B (0.92), POLR3H (0.90), WWP2 (0.89).